RNA biosynthesis > transcriptional regulation > transcription factor (EIL)
Lotus japonicus, MapMan bin assignment (MapMan store resource 543)

Identifier: 15.5.11
Parent bin: RNA biosynthesis > transcriptional regulation

Genes assigned to this bin (8):
lotjagi5g1v0297800_lc lotjagi6g1v0191500 lotjagi1g1v0056400 lotjagi4g1v0399600_lc lotjagi3g1v0308700_lc lotjagi6g1v0086000_lc lotjagi3g1v0291300 lotjagi5g1v0097900_lc
